# Nucleotide excision repair - Luteimonas yindakuii
KEGG pathway lus03420
Organism: Luteimonas yindakuii (Prokaryotes > Bacteria > other Gammaproteobacteria > Luteimonas)
Genes are placed on KEGG's reference pathway by orthology. The organism may not use every step.
Class: Genetic Information Processing > Replication and repair

Genes
* E5843_10060: transcription-repair coupling factor [K03723; EC 5.6.2.4]
* uvrA (E5843_05445): excinuclease ABC subunit UvrA [K03701]
* uvrB (E5843_10835): excinuclease ABC subunit UvrB [K03702]
* uvrC (E5843_05890): excinuclease ABC subunit UvrC [K03703]
* uvrD (E5843_13760): DNA helicase II [K03657; EC 5.6.2.4]
* polA (E5843_00005): DNA polymerase I [K02335; EC 2.7.7.7]
* ligA (E5843_06560): NAD-dependent DNA ligase LigA [K01972; EC 6.5.1.2]
